# Multi-process regulation > SnRK1-kinase regulatory system

Organism: Daucus carota
Source: MapMan bin assignment (PLAZA 5.0)

Multi-process regulation > SnRK1-kinase regulatory system > SnRK1 protein kinase complex (19):
- DCAR_006082
- DCAR_006087
- DCAR_007137
- DCAR_011074
- DCAR_013533
- DCAR_015517
- DCAR_018972
- DCAR_021615
- DCAR_022984
- DCAR_024559
- DCAR_025227
- DCAR_025388
- DCAR_025635
- DCAR_026227
- DCAR_027086
- DCAR_027392
- DCAR_030540
- DCAR_030836
- DCAR_031047

Multi-process regulation > SnRK1-kinase regulatory system > SnRK1-activating protein kinase (GRIK) (2):
- DCAR_006057
- DCAR_015541

Multi-process regulation > SnRK1-kinase regulatory system > SnRK1-interacting factor (FLZ) (17):
DCAR_002721, DCAR_002382, DCAR_029508, DCAR_009045, DCAR_002476, DCAR_005861, DCAR_008309, DCAR_004463, DCAR_027057, DCAR_008709, DCAR_030647, DCAR_024769, DCAR_014242, DCAR_020463, DCAR_002716, DCAR_030510, DCAR_012496

Identifier: 27.3
Parent bin: Multi-process regulation
Child terms with annotated genes: Multi-process regulation > SnRK1-kinase regulatory system > SnRK1 protein kinase complex (19); Multi-process regulation > SnRK1-kinase regulatory system > SnRK1-activating protein kinase (GRIK) (2); Multi-process regulation > SnRK1-kinase regulatory system > SnRK1-interacting factor (FLZ) (17)
